Organism: Ostreococcus lucimarinus
Source: OlucimarinusCyc enzyme list, placed on PMN pathways by enzyme name (computationally predicted pathway/genome database)

Reaction steps:
1. H2O + agmatine => ammonium + N-carbamoylputrescine (EC 3.5.3.12)
   no enzyme is linked to this step in the database
2. 2 H+ + N-carbamoylputrescine + H2O => putrescine + CO2 + ammonium (EC 3.5.1.53)
   no enzyme is linked to this step in the database
3. S-adenosyl-L-methionine + H+ => S-adenosyl 3-(methylsulfanyl)propylamine + CO2 (EC 4.1.1.50)
   no enzyme is linked to this step in the database
4. putrescine + S-adenosyl 3-(methylsulfanyl)propylamine => H+ + spermidine + S-methyl-5'-thioadenosine (EC 2.5.1.16)
   enzyme: spermidine synthase, encoded by FGENESH1_PG.C_CHR_3000097, E_GWEUK.4.448.1, EUGENE.1100010110
5. spermidine + S-adenosyl 3-(methylsulfanyl)propylamine => H+ + spermine + S-methyl-5'-thioadenosine (EC 2.5.1.22)
   enzyme: spermine synthase, encoded by E_GWEUK.6.375.1
   follows step 3

Genes (4): FGENESH1_PG.C_CHR_3000097, E_GWEUK.4.448.1, EUGENE.1100010110, E_GWEUK.6.375.1

The pathway described above is: superpathway of polyamine biosynthesis

Identifier: PWYQT-94
Pathway class: Amide, Amidine, Amine, and Polyamine Biosynthesis
Sub-pathways: spermine biosynthesis; spermidine biosynthesis I
Linked pathways: L-arginine -> urea cycle -> L-arginine biosynthesis II (acetyl cycle)
Evidence in the reference record: computational

Summary (from the reference record of this pathway):
General Information: The polyamines (the most common of which are putrescine, spermidine and spermine) are a group of positively charged organic polycations that are involved in many biological processes, including binding to nucleic acids, stabilizing membranes, and stimulating several enzymes. In plants, polyamines have been involved in senescence and morphogenesis [PMID 11537482]. Their specific molecular functions in vivo are however not yet fully understood. putrescine and spermidine are found in all life forms, and spermine is found mostly in eukaryotes. putrescine is formed from L-arginine by arginine decarboxylase (ADC) (this pathway or, putatively, via putrescine biosynthesis I). [Note: putrescine can also be formed directly from L-ornithine by ornithine decarboxylase (ODC; EC 4.1.1.7). However, it has been shown in the literature that Arabidopsis thaliana most likely lacks enzymes catalyzing reaction EC 4.1.1.17 [PMID 11576438] (but is present in other plant species).] There are two flavors of the ADC pathway. In both cases L-arginine is first converted to agmatine by a biosynthetic arginine decarboxylase. However, in enterobacteria and mycobacteria agmatine is converted directly to putrescine by the enzyme agmatinase (this pathway), while in higher plants, Pseudomonas spp., Aeromonas spp., and lactic bacteria, agmatine is first hydrolyzed by agmatine deiminase into N-carbamoylputrescine and ammonia, and putrescine is formed by removal of the ureido group from N-carbamoylputrescine by the enzyme N-carbamoylputrescine amidohydrolase (this pathway). spermidine and spermine are formed by the addition of a propylamine moiety to putrescine and spermidine, catalyzed by aminopropyltransferases termed spermidine and spermine synthase, respectively. The propylamine group is transferred from S-adenosyl 3-(methylthio)propylamine, which is produced by the action of the pyruvoyl-containing enzyme adenosylmethionine decarboxylase. The other product of the aminopropyltransferase reaction is S-methyl-5'-thioadenosine (MTA), which is recycled back to L-methionine. Although, in Arabidopsis, several enzyme have been predicted to have agmanitase activity, allowing the direct conversion of agmatine into putrescine, their activity remains to be confirmed.
